EMBL GEMs Turneriella parva DSM 21527: Glycine and Serine Metabolism
Organism: Turneriella parva DSM 21527
7 reactions and 8 genes.
The model file names no subsystems; reactions are grouped by the subsystem or pathway that their identifiers have in BiGG, VMH, KEGG or MetaCyc, so a group may be only a fragment of its pathway.

1. D-serine dehydrogenase
   NADP+ + D-Serine <=> 2-Aminomalonate semialdehyde + H+ + NADPH  (cytosol)
   Genes: WP_014801417.1

2. L-serine dehydrogenase, EC 1.1.1.276
   NADP+ + L-Serine <=> 2-Aminomalonate semialdehyde + H+ + NADPH  (cytosol)
   Genes: WP_014801417.1 or WP_014803858.1

3. Phosphoglycerate dehydrogenase, EC 1.1.1.95
   3-Phospho-D-glycerate + NAD+ => 3-Phosphohydroxypyruvate + H+ + NADH  (cytosol)
   Genes: WP_014803775.1

4. Phosphoserine transaminase, EC 2.6.1.52
   3-Phosphohydroxypyruvate + L-Glutamate => 2-Oxoglutarate + O-Phospho-L-serine  (cytosol)
   Genes: WP_014803217.1

5. Phosphoserine phosphatase (L-serine), EC 3.1.3.3
   H2O + O-Phospho-L-serine => Phosphate + L-Serine  (cytosol)
   Genes: WP_014804222.1 or WP_083847674.1

6. Glycine hydroxymethyltransferase, reversible, EC 2.1.2.1
   L-Serine + 5,6,7,8-Tetrahydrofolate <=> Glycine + H2O + 5,10-Methylenetetrahydrofolate  (cytosol)
   Genes: WP_014804329.1

7. Glycine C-acetyltransferase, EC 2.3.1.37
   Acetyl-CoA + Glycine <=> L-2-Amino-3-oxobutanoate + CoA  (cytosol)
   Genes: WP_014801860.1

Genes: WP_014801417.1, WP_014804329.1, WP_014801860.1, WP_014803858.1, WP_014803775.1, WP_014803217.1, WP_014804222.1, WP_083847674.1